Lipopolysaccharide biosynthesis in Ruegeria marina

Class: Bacterial outer membrane biogenesis. Proteins placed by automatic annotation (unreviewed entries).

Member: 3-deoxy-8-phosphooctulonate synthase (EC 2.5.1.55). Genes: kdsA (SAMN04488239_10571, A0A1G6RTW0)
  D-arabinose 5-phosphate + phosphoenolpyruvate + H2O = 3-deoxy-alpha-D-manno-2-octulosonate-8-phosphate + phosphate [RHEA:14053]
